Organism: Thiolapillus brandeum. Proteins placed by automatic annotation (unreviewed entries).

Sub-pathway: acetyl-CoA from acetate
Step 1 of 2: acetate kinase (EC 2.7.2.1). Genes: ackA (TBH_C0833, A0A7U6GHM1)
  acetate + ATP = acetyl phosphate + ADP [RHEA:11352]
Step 2 of 2: phosphate acetyltransferase (EC 2.3.1.8). Genes: TBH_C0834 (A0A7U6GHM0)
  acetyl-CoA + phosphate = acetyl phosphate + CoA [RHEA:19521]

Pathway: acetyl-CoA biosynthesis (metabolic intermediate biosynthesis) in Thiolapillus brandeum.
